MapMan bin: Cytoskeleton organisation > microtubular network > microtubule Tubulin heterodimer formation > gamma-Tubulin Ring Complex (gamma-TuRC) > component GCP2
Species: Miscanthus sinensis
Database: MapMan bin assignment (PLAZA 5.0)
Identifier: 20.1.2.1.2
Parent bin: Cytoskeleton organisation > microtubular network > microtubule Tubulin heterodimer formation > gamma-Tubulin Ring Complex (gamma-TuRC)

Genes assigned to this bin (2):
- Misin11G132400
- Misin12G139500
